# A6HTY9
Organism: Rattus norvegicus (translated from human by orthology)
Identifier: A6HTY9

Regulation collected from pathway and interaction resources:
- Signalling regulators without a cited paper, each activates A6HTY9: Nek6 [Wang]